# Solute transport > carrier-mediated transport > CPA superfamily > CPA-1 family > proton:cation antiporter (NHX)

Organism: Amborella trichopoda
Source: MapMan bin assignment (PLAZA 5.0)

Genes assigned to this bin (6):
- ATR0568G172
- ATR0686G109
- ATR0712G083
- ATR0626G118
- ATR0706G180
- ATR0568G110

Identifier: 24.2.8.1.1
Parent bin: Solute transport > carrier-mediated transport > CPA superfamily > CPA-1 family
